Organism: Panicum hallii
Source: MapMan bin assignment (PLAZA 5.0)

Genes assigned to this bin (1):
- Pahal.5G226700

MapMan bin: Phytohormone action > signalling peptides > NCRP (non-cysteine-rich-peptide) category > IMA/FEP-peptide activity > IMA/FEP precursor polypeptide
Identifier: 11.10.1.11.1
Parent bin: Phytohormone action > signalling peptides > NCRP (non-cysteine-rich-peptide) category > IMA/FEP-peptide activity
